Organism: Mycoplasmopsis bovis PG45. Proteins placed by automatic annotation (unreviewed entries).

Member: glucose-6-phosphate isomerase (EC 5.3.1.9). Genes: pgi (MBOVPG45_0406, A0A454AQ31)
  alpha-D-glucose 6-phosphate = beta-D-fructose 6-phosphate [RHEA:11816]
Member: triose-phosphate isomerase (EC 5.3.1.1). Genes: tpiA (MBOVPG45_0299, A0A454ANU3)
  D-glyceraldehyde 3-phosphate = dihydroxyacetone phosphate [RHEA:18585]

Pathway: gluconeogenesis (carbohydrate biosynthesis) in Mycoplasmopsis bovis PG45.
